Organism: Celeribacter baekdonensis B30. Proteins placed by automatic annotation (unreviewed entries).

Sub-pathway: L-tryptophan from chorismate
Step 1 of 5: anthranilate synthase (EC 4.1.3.27). Genes: trpE (B30_17305, K2J134)
  chorismate + L-glutamine = anthranilate + pyruvate + L-glutamate + H(+) [RHEA:21732]
Step 2 of 5: anthranilate phosphoribosyltransferase (EC 2.4.2.18). Genes: trpD (B30_07686, K2JDU9)
  N-(5-phospho-beta-D-ribosyl)anthranilate + diphosphate = 5-phospho-alpha-D-ribose 1-diphosphate + anthranilate [RHEA:11768]
Step 3 of 5: phosphoribosylanthranilate isomerase (EC 5.3.1.24). Genes: trpF (B30_10595, K2IM42)
  N-(5-phospho-beta-D-ribosyl)anthranilate = 1-(2-carboxyphenylamino)-1-deoxy-D-ribulose 5-phosphate [RHEA:21540]
Step 4 of 5: indole-3-glycerol-phosphate synthase (EC 4.1.1.48). Genes: trpC (B30_07726, K2K5X2)
  1-(2-carboxyphenylamino)-1-deoxy-D-ribulose 5-phosphate + H(+) = (1S,2R)-1-C-(indol-3-yl)glycerol 3-phosphate + CO2 + H2O [RHEA:23476]
Step 5 of 5: tryptophan synthase (EC 4.2.1.20). Genes: trpB (B30_10600, K2J8S2), trpA (B30_10665, K2K1B0)
  (1S,2R)-1-C-(indol-3-yl)glycerol 3-phosphate + L-serine = D-glyceraldehyde 3-phosphate + L-tryptophan + H2O [RHEA:10532]

Pathway: L-tryptophan biosynthesis (amino-acid biosynthesis) in Celeribacter baekdonensis B30.
